Organism: Aspergillus puulaauensis. Proteins placed by automatic annotation (unreviewed entries).

Sub-pathway: AMP from adenine
Step 1 of 1: adenine phosphoribosyltransferase (EC 2.4.2.7). Genes: APT1 (APUU_31543S, A0A7R8AN22)
  AMP + diphosphate = 5-phospho-alpha-D-ribose 1-diphosphate + adenine [RHEA:16609]

Sub-pathway: AMP from adenosine
Step 1 of 1: adenosine kinase (EC 2.7.1.20). Genes: ADO1 (APUU_20602A, A0A7R8AJZ4)
  adenosine + ATP = AMP + ADP + H(+) [RHEA:20824]

Pathway: AMP biosynthesis via salvage pathway (purine metabolism) in Aspergillus puulaauensis.
